Glycerophospholipid metabolism - Limnospira fusiformis
KEGG pathway lfs00564
Organism: Limnospira fusiformis (Prokaryotes > Bacteria > Cyanobacteriota > Limnospira)
Derived from the reference map by orthology, which does not show that the pathway is active here.
Class: Metabolism > Lipid metabolism

Reactions:
* Phosphatidate => CDP-diacylglycerol. CTP + Phosphatidate <=> Diphosphate + CDP-diacylglycerol (R01799, EC 2.7.7.41). Catalysed by phosphatidate cytidylyltransferase: HFV01_29535.
* 1,2-Diacyl-sn-glycerol => Phosphatidate. ATP + 1,2-Diacyl-sn-glycerol <=> ADP + Phosphatidate (R02240, EC 2.7.1.107). Catalysed by diacylglycerol kinase (ATP): HFV01_20920.
* sn-Glycero-3-phosphocholine => sn-Glycerol 3-phosphate + Choline. sn-Glycero-3-phosphocholine + H2O <=> Choline + sn-Glycerol 3-phosphate (R01030, EC 3.1.4.46). Catalysed by glycerophosphoryl diester phosphodiesterase: HFV01_25530.
* sn-Glycerol 3-phosphate <=> Glycerone phosphate. sn-Glycerol 3-phosphate + NAD+ <=> Glycerone phosphate + NADH + H+ (R00842, EC 1.1.1.94). Catalysed by glycerol-3-phosphate dehydrogenase (NAD(P)+): HFV01_13855.
* 1-Acyl-sn-glycerol 3-phosphate => Phosphatidate. Phosphatidate + CoA <=> 1-Acyl-sn-glycerol 3-phosphate + Acyl-CoA (R02241, EC 2.3.1.51). Catalysed by 1-acyl-sn-glycerol-3-phosphate acyltransferase: HFV01_11960, HFV01_26745.
* sn-Glycerol 3-phosphate <=> Glycerone phosphate. sn-Glycerol 3-phosphate + NADP+ <=> Glycerone phosphate + NADPH + H+ (R00844, EC 1.1.1.94). Catalysed by glycerol-3-phosphate dehydrogenase (NAD(P)+): HFV01_13855.
* sn-Glycerol 3-phosphate <=> Glycerone phosphate. sn-Glycerol 3-phosphate + FAD <=> Glycerone phosphate + FADH2 (R00848, EC 1.1.5.3). Catalysed by glycerol-3-phosphate dehydrogenase: glpD (HFV01_13850), HFV01_23610.
* sn-Glycerol 3-phosphate => 1-Acyl-sn-glycerol 3-phosphate. Acyl phosphate + sn-Glycerol 3-phosphate <=> 1-Acyl-sn-glycerol 3-phosphate + Orthophosphate (R12241, EC 2.3.1.275). Catalysed by acyl phosphate:glycerol-3-phosphate acyltransferase: plsY (HFV01_01665).
* sn-Glycero-3-phosphoethanolamine => Ethanolamine + sn-Glycerol 3-phosphate. sn-Glycero-3-phosphoethanolamine + H2O <=> Ethanolamine + sn-Glycerol 3-phosphate (R01470, EC 3.1.4.46). Catalysed by glycerophosphoryl diester phosphodiesterase: HFV01_25530.
* CDP-diacylglycerol => Phosphatidylglycerophosphate. CDP-diacylglycerol + sn-Glycerol 3-phosphate <=> CMP + Phosphatidylglycerophosphate (R01801, EC 2.7.8.5). Catalysed by CDP-diacylglycerol---glycerol-3-phosphate 3-phosphatidyltransferase: pgsA (HFV01_29985).
